EMBL GEMs Thiomicrospira pelophila DSM 1534: Valine, leucine, and isoleucine metabolism
Organism: Thiomicrospira pelophila DSM 1534
15 reactions and 11 genes.
The model file names no subsystems; reactions are grouped by the subsystem or pathway that their identifiers have in BiGG, VMH, KEGG or MetaCyc, so a group may be only a fragment of its pathway.

- H+ + 2 Pyruvate -> (S)-2-Acetolactate + CO2 in the cytosol. Acetolactate synthase (EC 2.2.1.6), encoded by WP_029935907.1 and WP_029935908.1.
- (R)-2,3-Dihydroxy-3-methylbutanoate + NADP+ <-> (S)-2-Acetolactate + H+ + NADPH in the cytosol. Ketol-acid reductoisomerase (2,3-dihydroxy-3-methylbutanoate) (EC 1.1.1.86), encoded by WP_029935906.1.
- (R)-2,3-Dihydroxy-3-methylbutanoate -> 3-Methyl-2-oxobutanoate + H2O in the cytosol. Dihydroxy-acid dehydratase (2,3-dihydroxy-3-methylbutanoate) (EC 4.2.1.9), encoded by WP_029935912.1 or WP_029935949.1.
- 3-Methyl-2-oxobutanoate + Acetyl-CoA + H2O -> 3-Carboxy-3-hydroxy-4-methylpentanoate + CoA + H+ in the cytosol. 2-isopropylmalate synthase (EC 2.3.3.13), encoded by WP_029935937.1.
- 2-Isopropylmaleate + H2O <-> 3-Carboxy-3-hydroxy-4-methylpentanoate in the cytosol. 2-isopropylmalate hydratase (EC 4.2.1.33), encoded by WP_029933933.1 and WP_029933934.1.
- 2-Oxoglutarate + L-Valine <-> 3-Methyl-2-oxobutanoate + L-Glutamate in the cytosol. Valine transaminase (EC 2.6.1.6), encoded by WP_029933850.1.
- 2-Oxoglutarate + L-Isoleucine <-> (S)-3-Methyl-2-oxopentanoate + L-Glutamate in the cytosol. Isoleucine transaminase (EC 2.6.1.42), encoded by WP_029933850.1.
- 4-Methyl-2-oxopentanoate + L-Glutamate -> 2-Oxoglutarate + L-Leucine in the cytosol. Leucine transaminase (irreversible) (EC 2.6.1.67), encoded by WP_029933850.1.
- 3-Carboxy-2-hydroxy-4-methylpentanoate + NAD+ -> 3-Carboxy-4-methyl-2-oxopentanoate + H+ + NADH in the cytosol. 3-isopropylmalate dehydrogenase (EC 1.1.1.85), encoded by WP_029933935.1.
- 3-Carboxy-4-methyl-2-oxopentanoate + H+ -> 4-Methyl-2-oxopentanoate + CO2 in the cytosol. 2-Oxo-4-methyl-3-carboxypentanoate decarboxylation (EC 1.1.1.85), spontaneous (no gene).
- 3-Carboxy-2-hydroxy-4-methylpentanoate <-> 2-Isopropylmaleate + H2O in the cytosol. 3-isopropylmalate dehydratase (EC 4.2.1.33), encoded by WP_029933933.1 and WP_029933934.1.
- L-Threonine -> 2-Oxobutanoate + Ammonium in the cytosol. L-threonine deaminase (EC 4.3.1.19), encoded by WP_029935274.1.
- 2-Oxobutanoate + H+ + Pyruvate -> (S)-2-Aceto-2-hydroxybutanoate + CO2 in the cytosol. 2-aceto-2-hydroxybutanoate synthase (EC 2.2.1.6), encoded by WP_029935907.1 and WP_029935908.1.
- (S)-2-Aceto-2-hydroxybutanoate + H+ + NADPH <-> (R)-2,3-Dihydroxy-3-methylpentanoate + NADP+ in the cytosol. Ketol-acid reductoisomerase (2-Acetolactate) (EC 1.1.1.86), encoded by WP_029935906.1.
- (R)-2,3-Dihydroxy-3-methylpentanoate -> (S)-3-Methyl-2-oxopentanoate + H2O in the cytosol. Dihydroxy-acid dehydratase (2,3-dihydroxy-3-methylpentanoate) (EC 4.2.1.9), encoded by WP_029935912.1 or WP_029935949.1.